AGORA2 Eggerthella lenta 326I6NA: Arginine and proline metabolism
Organism: Eggerthella lenta 326I6NA
23 reactions and 48 genes.

- 5-Deoxyadenosine + H2O → 5-deoxyribose + Adenine in the cytosol. 5-deoxyadenosine nuclosidase, no gene assigned.
- N(2)-acetyl-L-ornithine + 2-Oxoglutarate ⇌ 2-acetamido-5-oxopentanoate + L-glutamate in the cytosol. acetylornithine transaminase (EC 2.6.1.11), encoded by Eggerthella_lenta_326I6NA.CDS.2223_CDS or Eggerthella_lenta_326I6NA.CDS.2223.
- ATP + L-glutamate → ADP + L-Glutamate 5-phosphate in the cytosol. glutamate 5-kinase (EC 2.7.2.11), encoded by Eggerthella_lenta_326I6NA.CDS.583 or Eggerthella_lenta_326I6NA.CDS.583_CDS.
- L-Glutamate 5-phosphate + H+ + NADPH ⇌ L-Glutamate 5-semialdehyde + NADP+ + phosphate in the cytosol. Glutamate-5-semialdehyde dehydrogenase, reversible (EC 1.2.1.41), encoded by Eggerthella_lenta_326I6NA.CDS.582_CDS or Eggerthella_lenta_326I6NA.CDS.582.
- N(2)-acetyl-L-ornithine + L-glutamate ⇌ N-acetyl-L-glutamate(2-) + Ornithine in the cytosol. ornithine transacetylase (EC 2.3.1.35), encoded by Eggerthella_lenta_326I6NA.CDS.2346_CDS or Eggerthella_lenta_326I6NA.CDS.2221_CDS or Eggerthella_lenta_326I6NA.CDS.2346 or Eggerthella_lenta_326I6NA.CDS.2221.
- N-acetyl-L-glutamate(2-) + ATP → N-acetyl-L-gamma-glutamyl phosphate(3-) + ADP in the cytosol. acetylglutamate kinase (EC 2.7.2.8), encoded by (Eggerthella_lenta_326I6NA.CDS.2222_CDS or Eggerthella_lenta_326I6NA.CDS.2222) or (Eggerthella_lenta_326I6NA.CDS.2222_CDS or Eggerthella_lenta_326I6NA.CDS.2222).
- 4-Aminobutanoate + L-arginine ⇌ 4-Guanidinobutanoate + Ornithine in the cytosol. L-Arginine:glycine amidinotransferase, encoded by Eggerthella_lenta_326I6NA.CDS.2965_CDS or Eggerthella_lenta_326I6NA.CDS.2965.
- 2-Oxoglutarate + Ornithine → L-Glutamate 5-semialdehyde + L-glutamate in the cytosol. ornithine transaminase (EC 2.6.1.13), no gene assigned.
- agmatinium(2+) + H2O → N-Carbamoylputrescine + Ammonium in the cytosol. Agmantine deiminase (EC 3.5.3.12), encoded by Eggerthella_lenta_326I6NA.CDS.2804_CDS or Eggerthella_lenta_326I6NA.CDS.2544 or Eggerthella_lenta_326I6NA.CDS.2544_CDS or Eggerthella_lenta_326I6NA.CDS.1376 or Eggerthella_lenta_326I6NA.CDS.2677 or Eggerthella_lenta_326I6NA.CDS.2677_CDS or Eggerthella_lenta_326I6NA.CDS.1376_CDS or Eggerthella_lenta_326I6NA.CDS.2804.
- Allophanate + H2O + 3 H+ → 2 CO2 + 2 Ammonium in the cytosol. allophanate hydrolase (EC 3.5.1.54), encoded by (Eggerthella_lenta_326I6NA.CDS.1998 or Eggerthella_lenta_326I6NA.CDS.1998_CDS) and (Eggerthella_lenta_326I6NA.CDS.1999 or Eggerthella_lenta_326I6NA.CDS.1999_CDS).
- 4-Guanidinobutanamide + H2O → 4-Guanidinobutanoate + Ammonium in the cytosol. amidase (EC 3.5.1.4), encoded by Eggerthella_lenta_326I6NA.CDS.1558 or Eggerthella_lenta_326I6NA.CDS.1558_CDS.
- H2O + 2-Phenylacetamide → Ammonium + phenylacetate in the cytosol. amidase (EC 3.5.1.4), encoded by Eggerthella_lenta_326I6NA.CDS.1558_CDS or Eggerthella_lenta_326I6NA.CDS.1558.
- Acetamide + H2O → Acetate + Ammonium in the cytosol. amidase (EC 3.5.1.4), encoded by Eggerthella_lenta_326I6NA.CDS.1558_CDS or Eggerthella_lenta_326I6NA.CDS.1558.
- Acrylamide + H2O → acrylate + Ammonium in the cytosol. amidase (EC 3.5.1.4), encoded by Eggerthella_lenta_326I6NA.CDS.1558_CDS or Eggerthella_lenta_326I6NA.CDS.1558.
- L-arginine + H2O → L-citrulline + Ammonium in the cytosol. Arginine deiminase (EC 3.5.3.6), encoded by (Eggerthella_lenta_326I6NA.CDS.514 or Eggerthella_lenta_326I6NA.CDS.514_CDS or Eggerthella_lenta_326I6NA.CDS.3208_CDS or Eggerthella_lenta_326I6NA.CDS.3208) or (Eggerthella_lenta_326I6NA.CDS.514_CDS or Eggerthella_lenta_326I6NA.CDS.514 or Eggerthella_lenta_326I6NA.CDS.3208_CDS or Eggerthella_lenta_326I6NA.CDS.3208).
- ATP + CO2 + Ammonium ⇌ ADP + Carbamoyl phosphate + 2 H+ in the cytosol. Carbamate kinase (EC 2.7.2.2), encoded by Eggerthella_lenta_326I6NA.CDS.512 or Eggerthella_lenta_326I6NA.CDS.512_CDS or Eggerthella_lenta_326I6NA.CDS.2676_CDS or Eggerthella_lenta_326I6NA.CDS.2676 or Eggerthella_lenta_326I6NA.CDS.2543_CDS or Eggerthella_lenta_326I6NA.CDS.2543.
- 2-Oxoglutarate + erythro-4-hydroxy-L-glutamate(1-) → 4-hydroxy-2-oxoglutarate(2-) + L-glutamate in the cytosol. L-Erythro-4-Hydroxyglutamate:2-Oxoglutarate Aminotransferase (EC 2.6.1.1), encoded by Eggerthella_lenta_326I6NA.CDS.3211_CDS or Eggerthella_lenta_326I6NA.CDS.3211 or Eggerthella_lenta_326I6NA.CDS.1986_CDS or Eggerthella_lenta_326I6NA.CDS.1986.
- gamma-glutamyl-gamma-butyraldehyde + H2O + NADP+ ⇌ gamma-glutamyl-gamma aminobutyric acid + 2 H+ + NADPH in the cytosol. gamma-glutamyl-gamma aminobutyric acid dehydrogenase (EC 1.2.1.-), encoded by Eggerthella_lenta_326I6NA.CDS.1036 or Eggerthella_lenta_326I6NA.CDS.1036_CDS.
- gamma-glutamyl-gamma-butyraldehyde + H2O + NAD+ ⇌ gamma-glutamyl-gamma aminobutyric acid + 2 H+ + NADH in the cytosol. Gamma-glutamyl-gamma aminobutyric acid dehydrogenase, NAD (EC 1.2.1.-), encoded by Eggerthella_lenta_326I6NA.CDS.1036_CDS or Eggerthella_lenta_326I6NA.CDS.1036.
- 5-Methylthio-5-deoxy-D-ribose 1-phosphate ⇌ 5-Methylthio-5-deoxy-D-ribulose 1-phosphate in the cytosol. 5-Methylthioribose-1-Phosphate Isomerase (EC 5.3.1.23), encoded by Eggerthella_lenta_326I6NA.CDS.106 or Eggerthella_lenta_326I6NA.CDS.106_CDS.
- NADP+ + L-proline ⇌ 1-Pyrroline-5-carboxylate + 2 H+ + NADPH in the cytosol. L-ProlineNADP+ 5-oxidoreductase (EC 1.5.1.2), encoded by Eggerthella_lenta_326I6NA.CDS.2493 or Eggerthella_lenta_326I6NA.CDS.2493_CDS.
- NAD+ + L-proline → 1-Pyrroline-5-carboxylate + 2 H+ + NADH in the cytosol. L-ProlineNAD+ 5-Oxidoreductase (EC 1.5.1.2, 1.5.99.8), encoded by Eggerthella_lenta_326I6NA.CDS.2493_CDS or Eggerthella_lenta_326I6NA.CDS.2493.
- 2 H2O + 2 H+ + N2-Succinyl-L-arginine → CO2 + 2 Ammonium + N2-Succinyl-L-ornithine in the cytosol. Succinylarginine dihydrolase (EC 2.6.1.69), encoded by Eggerthella_lenta_326I6NA.CDS.514_CDS or Eggerthella_lenta_326I6NA.CDS.514 or Eggerthella_lenta_326I6NA.CDS.3208_CDS or Eggerthella_lenta_326I6NA.CDS.3208.

Genes: Eggerthella_lenta_326I6NA.CDS.2222_CDS, Eggerthella_lenta_326I6NA.CDS.2222, Eggerthella_lenta_326I6NA.CDS.2223_CDS, Eggerthella_lenta_326I6NA.CDS.2223, Eggerthella_lenta_326I6NA.CDS.2804_CDS, Eggerthella_lenta_326I6NA.CDS.2544, Eggerthella_lenta_326I6NA.CDS.2544_CDS, Eggerthella_lenta_326I6NA.CDS.1376, Eggerthella_lenta_326I6NA.CDS.2677, Eggerthella_lenta_326I6NA.CDS.2677_CDS, Eggerthella_lenta_326I6NA.CDS.1376_CDS, Eggerthella_lenta_326I6NA.CDS.2804, Eggerthella_lenta_326I6NA.CDS.1998, Eggerthella_lenta_326I6NA.CDS.1998_CDS, Eggerthella_lenta_326I6NA.CDS.1999, Eggerthella_lenta_326I6NA.CDS.1999_CDS, Eggerthella_lenta_326I6NA.CDS.1558, Eggerthella_lenta_326I6NA.CDS.1558_CDS, Eggerthella_lenta_326I6NA.CDS.2965_CDS, Eggerthella_lenta_326I6NA.CDS.2965, Eggerthella_lenta_326I6NA.CDS.514, Eggerthella_lenta_326I6NA.CDS.514_CDS, Eggerthella_lenta_326I6NA.CDS.3208_CDS, Eggerthella_lenta_326I6NA.CDS.3208, Eggerthella_lenta_326I6NA.CDS.512, Eggerthella_lenta_326I6NA.CDS.512_CDS, Eggerthella_lenta_326I6NA.CDS.2676_CDS, Eggerthella_lenta_326I6NA.CDS.2676, Eggerthella_lenta_326I6NA.CDS.2543_CDS, Eggerthella_lenta_326I6NA.CDS.2543, Eggerthella_lenta_326I6NA.CDS.3211_CDS, Eggerthella_lenta_326I6NA.CDS.3211, Eggerthella_lenta_326I6NA.CDS.1986_CDS, Eggerthella_lenta_326I6NA.CDS.1986, Eggerthella_lenta_326I6NA.CDS.582_CDS, Eggerthella_lenta_326I6NA.CDS.582, Eggerthella_lenta_326I6NA.CDS.1036, Eggerthella_lenta_326I6NA.CDS.1036_CDS, Eggerthella_lenta_326I6NA.CDS.583, Eggerthella_lenta_326I6NA.CDS.583_CDS, Eggerthella_lenta_326I6NA.CDS.106, Eggerthella_lenta_326I6NA.CDS.106_CDS, Eggerthella_lenta_326I6NA.CDS.2346_CDS, Eggerthella_lenta_326I6NA.CDS.2221_CDS, Eggerthella_lenta_326I6NA.CDS.2346, Eggerthella_lenta_326I6NA.CDS.2221, Eggerthella_lenta_326I6NA.CDS.2493, Eggerthella_lenta_326I6NA.CDS.2493_CDS